One subsystem of EMBL GEMs Zobellia galactanivorans DsiJT, a genome-scale metabolic model of Zobellia galactanivorans DsiJT: 14 reactions and 11 genes.
The model file names no subsystems; reactions are grouped by the subsystem or pathway that their identifiers have in BiGG, VMH, KEGG or MetaCyc, so a group may be only a fragment of its pathway.

reaction | equation | compartment | EC | gene rule | PMID
Allantoate amidinohydrolase  reversible | Allantoate + H2O ⇌ (-)-Ureidoglycolate + Urea | cytosol | 3.5.3.4 | WP_013994174.1 | -
Phosphoribosylpyrophosphate synthetase | ATP + Alpha-D-Ribose 5-phosphate ⇌ AMP + H+ + 5-Phospho-alpha-D-ribose 1-diphosphate | cytosol | 2.7.6.1 | WP_013993499.1 | -
ATP phosphoribosyltransferase | ATP + 5-Phospho-alpha-D-ribose 1-diphosphate → Diphosphate + 1-(5-Phosphoribosyl)-ATP | cytosol | 2.4.2.17 | WP_013995839.1 | -
Phosphoribosyl-ATP pyrophosphatase | H2O + 1-(5-Phosphoribosyl)-ATP → H+ + Diphosphate + 1-(5-Phosphoribosyl)-AMP | cytosol | 3.6.1.31 | WP_013995830.1 or WP_013995837.1 | -
Phosphoribosyl-AMP cyclohydrolase | H2O + 1-(5-Phosphoribosyl)-AMP → 1-(5-Phosphoribosyl)-5-[(5-phosphoribosylamino)methylideneamino]imidazole-4-carboxamide | cytosol | 3.5.4.19 | WP_013995830.1 or WP_013995837.1 | -
1-(5-phosphoribosyl)-5-[(5-phosphoribosylamino)methylideneamino)imidazole-4-carboxamide isomerase | 1-(5-Phosphoribosyl)-5-[(5-phosphoribosylamino)methylideneamino]imidazole-4-carboxamide ⇌ 5-[(5-phospho-1-deoxyribulos-1-ylamino)methylideneamino]-1-(5-phosphoribosyl)imidazole-4-carboxamide | cytosol | 5.3.1.16 | WP_013995832.1 | -
Imidazole-glycerol-3-phosphate synthase | L-Glutamine + 5-[(5-phospho-1-deoxyribulos-1-ylamino)methylideneamino]-1-(5-phosphoribosyl)imidazole-4-carboxamide → 5-Amino-1-(5-Phospho-D-ribosyl)imidazole-4-carboxamide + D-erythro-1-(Imidazol-4-yl)glycerol 3-phosphate + L-Glutamate + H+ | cytosol | 4.1.3.- | WP_013995831.1 | -
Imidazoleglycerol-phosphate dehydratase | D-erythro-1-(Imidazol-4-yl)glycerol 3-phosphate → H2O + 3-(Imidazol-4-yl)-2-oxopropyl phosphate | cytosol | 4.2.1.19 | WP_013995835.1 | -
Histidinol-phosphate transaminase | L-Glutamate + 3-(Imidazol-4-yl)-2-oxopropyl phosphate → 2-Oxoglutarate + L-Histidinol phosphate | cytosol | 2.6.1.9 | WP_013994212.1 or WP_013995836.1 | -
Histidinol-phosphatase | H2O + L-Histidinol phosphate → L-Histidinol + Phosphate | cytosol | 3.1.3.15 | WP_013995835.1 | -
Histidinol dehydrogenase | H2O + L-Histidinol + 2 NAD+ → 3 H+ + L-Histidine + 2 NADH | cytosol | 1.1.1.23 | WP_013995837.1 | -
Histidase r | L-Histidine → Ammonium + Urocanate | cytosol | 4.3.1.3 | WP_013993439.1 | -
Urocanase | H2O + Urocanate → 4-Imidazolone-5-propanoate | cytosol | 4.2.1.49 | - | -
Imidazolonepropionase | H2O + 4-Imidazolone-5-propanoate → H+ + N-Formimidoyl-L-glutamate | cytosol | 3.5.2.7 | - | -

Subsystem: Histidine metabolism